Pathway: Glucosinolate biosynthesis - Triticum urartu (red wild einkorn wheat)
KEGG pathway tua00966
Organism: Triticum urartu (red wild einkorn wheat) (Eukaryotes > Plants > Monocots > Grass family)
The steps and any description are KEGG's general ones. This genome's genes are matched to them by orthology.
Class: Metabolism > Biosynthesis of other secondary metabolites

[Reactions]
* L-Leucine <=> 4-Methyl-2-oxopentanoate. L-Leucine + 2-Oxoglutarate <=> 4-Methyl-2-oxopentanoate + L-Glutamate (R01090, EC 2.6.1.42). Catalysed by branched-chain amino acid aminotransferase: 125511504, 125512854, 125528673, 125539362, 125552433.
* L-Valine <=> 3-Methyl-2-oxobutanoic acid. L-Valine + 2-Oxoglutarate <=> 3-Methyl-2-oxobutanoic acid + L-Glutamate (R01214, EC 2.6.1.42). Catalysed by branched-chain amino acid aminotransferase: 125511504, 125512854, 125528673, 125539362, 125552433.
* L-Isoleucine <=> (S)-3-Methyl-2-oxopentanoic acid. L-Isoleucine + 2-Oxoglutarate <=> (S)-3-Methyl-2-oxopentanoic acid + L-Glutamate (R02199, EC 2.6.1.42). Catalysed by branched-chain amino acid aminotransferase: 125511504, 125512854, 125528673, 125539362, 125552433.
* 2-(2'-Methylthio)ethylmalic acid <=> 3-(2'-Methylthio)ethylmalic acid (R08620, EC 4.2.1.170). Catalysed by 3-isopropylmalate/(R)-2-methylmalate dehydratase large subunit: IIL1 (125512496).
* 2-Oxo-5-methylthiopentanoic acid <=> Homomethionine. 2-Oxo-5-methylthiopentanoic acid + L-Amino acid <=> Homomethionine + 2-Oxo acid (R08622, EC 2.6.1.-). Catalysed by branched-chain amino acid aminotransferase: 125511504, 125512854, 125528673, 125539362, 125552433.
* 2-(3'-Methylthio)propylmalic acid <=> 3-(3'-Methylthio)propylmalic acid (R08624, EC 4.2.1.170). Catalysed by 3-isopropylmalate/(R)-2-methylmalate dehydratase large subunit: IIL1.
* 2-Oxo-6-methylthiohexanoic acid <=> Dihomomethionine. 2-Oxo-6-methylthiohexanoic acid + L-Amino acid <=> Dihomomethionine + 2-Oxo acid (R08626, EC 2.6.1.-). Catalysed by branched-chain amino acid aminotransferase: 125511504, 125512854, 125528673, 125539362, 125552433.
* 2-(4'-Methylthio)butylmalic acid <=> 3-(4'-Methylthio)butylmalic acid (R08628, EC 4.2.1.170). Catalysed by 3-isopropylmalate/(R)-2-methylmalate dehydratase large subunit: IIL1.
* 2-(5'-Methylthio)pentylmalic acid <=> 3-(5'-Methylthio)pentylmalic acid (R08634, EC 4.2.1.170). Catalysed by 3-isopropylmalate/(R)-2-methylmalate dehydratase large subunit: IIL1.
* 2-(6'-Methylthio)hexylmalic acid <=> 3-(6'-Methylthio)hexylmalic acid (R08641, EC 4.2.1.170). Catalysed by 3-isopropylmalate/(R)-2-methylmalate dehydratase large subunit: IIL1.
* 2-(7'-Methylthio)heptylmalic acid <=> 3-(7'-Methylthio)heptylmalic acid (R08645, EC 4.2.1.170). Catalysed by 3-isopropylmalate/(R)-2-methylmalate dehydratase large subunit: IIL1.
* L-Tyrosine => (E)-4-Hydroxyphenylacetaldoxime. L-Tyrosine + 2 Oxygen + 2 [Reduced NADPH---hemoprotein reductase] <=> (E)-4-Hydroxyphenylacetaldehyde oxime + 2 [Oxidized NADPH---hemoprotein reductase] + 3 H2O + CO2 (R10671, EC 1.14.14.36). Catalysed by tyrosine N-monooxygenase: 125516067, 125516660, 125518600, 125524712, 125525533, 125525885, 125548685, 125554390.
* Links S-Glutathione-thiohydroximate and S-Cysteinylglycine-thiohydroximate. S-Glutathione-thiohydroximate + H2O <=> S-Cysteinylglycine-thiohydroximate + L-Glutamate (R13769, EC 3.4.19.16). Catalysed by glucosinolate gamma-glutamyl hydrolase: 125507075, 125507076, 125507077, 125513826.
